Pathway: Vitamin B6 metabolism - Psychrobacter noctis
KEGG pathway pnoc00750
Organism: Psychrobacter noctis (Prokaryotes > Bacteria > other Gammaproteobacteria > Psychrobacter)
Derived from the reference map by orthology, which does not show that the pathway is active here.
Only part of this genome's gene assignments is listed here.
Class: Metabolism > Metabolism of cofactors and vitamins

[Reactions]
- O-Phospho-4-hydroxy-L-threonine => 2-Amino-3-oxo-4-phosphonooxybutyrate. O-Phospho-4-hydroxy-L-threonine + NAD+ <=> 2-Amino-3-oxo-4-phosphonooxybutyrate + NADH + H+ (R05681, EC 1.1.1.262). Catalysed by 4-hydroxythreonine-4-phosphate dehydrogenase: pdxA (IEE84_07290).
- 2-Amino-3-oxo-4-phosphonooxybutyrate => 3-Amino-2-oxopropyl phosphate. 2-Amino-3-oxo-4-phosphonooxybutyrate <=> 3-Amino-2-oxopropyl phosphate + CO2 (R07406, EC 1.1.1.262). Catalysed by 4-hydroxythreonine-4-phosphate dehydrogenase: pdxA.
